GDP-alpha-D-mannose biosynthesis in Gordonia neofelifaecis NRRL B-59395

Class: Nucleotide-sugar biosynthesis. Proteins placed by automatic annotation (unreviewed entries).

Other members. Genes: SCNU_16324 (F1YMW9)
